Organism: Alkalicella caledoniensis LB2, genome GCF_014467015.1 (Clostridia); 4 of 7 orthologous groups of one pathway present.

- RidA, Enamine deaminase RidA (COG0251; EC 3.5.99.10): HYG86_RS05635 (WP_246451900.1, 115 aa), HYG86_RS10685 (WP_213165562.1, 127 aa), HYG86_RS14390 (WP_213166276.1, 128 aa)
  (1) 2-iminobutanoate + H2O = 2-oxobutanoate + NH4(+). (2) 2-iminopropanoate + H2O = pyruvate + NH4(+)
- NfnB, Malonic semialdehyde reductase (COG0778; EC 1.1.1.298): HYG86_RS04205 (WP_213167695.1, 197 aa), HYG86_RS07915 (WP_213168642.1, 186 aa), HYG86_RS12705 (WP_213165949.1, 240 aa), HYG86_RS13920 (WP_213166188.1, 172 aa), HYG86_RS15390 (WP_213166452.1, 165 aa)
  3-hydroxypropanoate + NADP(+) = 3-oxopropanoate + NADPH + H(+)
- RutF, NADH-flavin reductase (COG1853; EC 1.5.1.42): HYG86_RS11160 (WP_213165647.1, 165 aa), HYG86_RS15350 (WP_213166445.1, 171 aa)
  FMNH2 + NAD(+) = FMN + NADH + 2 H(+)
- UraA, Xanthine/uracil permease (COG2233): HYG86_RS16910 (WP_213166725.1, 413 aa)
Not found in this genome: SsuD (COG2141), PncA (COG1335), YdfG (COG4221)

Pathway or system: Pyrimidine degradation.
